Pathway: Vitamin B6 metabolism - Stanieria cyanosphaera
KEGG pathway scs00750
Organism: Stanieria cyanosphaera (Prokaryotes > Bacteria > Cyanobacteriota > Stanieria)
Derived from the reference map by orthology, which does not show that the pathway is active here.
Class: Metabolism > Metabolism of cofactors and vitamins

Reactions:
2-Oxo-3-hydroxy-4-phosphobutanoate <=> O-Phospho-4-hydroxy-L-threonine. O-Phospho-4-hydroxy-L-threonine + 2-Oxoglutarate <=> 2-Oxo-3-hydroxy-4-phosphobutanoate + L-Glutamate (R05085, EC 2.6.1.52). Catalysed by phosphoserine aminotransferase: Sta7437_1171.
3-Amino-2-oxopropyl phosphate => Pyridoxine phosphate. 3-Amino-2-oxopropyl phosphate + 1-Deoxy-D-xylulose 5-phosphate <=> Pyridoxine phosphate + Orthophosphate + 2 H2O (R05838, EC 2.6.99.2). Catalysed by pyridoxine 5-phosphate synthase: Sta7437_2585.
Pyridoxine phosphate => Pyridoxal phosphate. Pyridoxine phosphate + Oxygen <=> Hydrogen peroxide + Pyridoxal phosphate (R00278, EC 1.4.3.5). Catalysed by pyridoxamine 5'-phosphate oxidase: Sta7437_0814, Sta7437_0560.
O-Phospho-4-hydroxy-L-threonine => 4-Hydroxy-L-threonine. O-Phospho-4-hydroxy-L-threonine + H2O <=> 4-Hydroxy-L-threonine + Orthophosphate (R05086, EC 4.2.3.1). Catalysed by threonine synthase: Sta7437_3343, Sta7437_0024.
Pyridoxine <=> Pyridoxal. Pyridoxine + NADP+ <=> Pyridoxal + NADPH + H+ (R01708, EC 1.1.1.65). Catalysed by pyridoxine 4-dehydrogenase: Sta7437_2101.
Pyridoxine <=> Pyridoxal. Pyridoxine + Oxygen <=> Pyridoxal + Hydrogen peroxide (R01711, EC 1.4.3.5). Catalysed by pyridoxamine 5'-phosphate oxidase: Sta7437_0814, Sta7437_0560.
Pyridoxamine phosphate => Pyridoxal phosphate. Pyridoxamine phosphate + H2O + Oxygen <=> Pyridoxal phosphate + Ammonia + Hydrogen peroxide (R00277, EC 1.4.3.5). Catalysed by pyridoxamine 5'-phosphate oxidase: Sta7437_0814, Sta7437_0560.
Pyridoxamine <=> Pyridoxal. Pyridoxamine + H2O + Oxygen <=> Pyridoxal + Ammonia + Hydrogen peroxide (R01710, EC 1.4.3.5). Catalysed by pyridoxamine 5'-phosphate oxidase: Sta7437_0814, Sta7437_0560.
